5-aminoimidazole ribonucleotide biosynthesis I

Organism: Zea mays CML228
Source: MaizeGDB_E2P2_CML228 E2P2 pathway table (computationally predicted pathway/genome database)

Reaction steps:
1. 5-phospho-α-D-ribose 1-diphosphate + L-glutamine + H2O => 5-phospho-β-D-ribosylamine + diphosphate + L-glutamate (EC 2.4.2.14; PRPPAMIDOTRANS-RXN)
   enzyme: amidophosphoribosyltransferase, encoded by Zm00022ab041360, Zm00022ab147710, Zm00022ab293320, Zm00022ab294080, Zm00022ab354620, Zm00022ab394030
2. 5-phospho-β-D-ribosylamine + ATP + glycine => H+ + ADP + phosphate + N1-(5-phospho-β-D-ribosyl)glycinamide (EC 6.3.4.13; GLYRIBONUCSYN-RXN)
   enzyme: phosphoribosylamine--glycine ligase, encoded by Zm00022ab299330, Zm00022ab348130
3. an N10-formyltetrahydrofolate + N1-(5-phospho-β-D-ribosyl)glycinamide => a tetrahydrofolate + N2-formyl-N1-(5-phospho-β-D-ribosyl)glycinamide + H+ (EC 2.1.2.2; GART-RXN)
   enzyme: phosphoribosylglycinamide formyltransferase 1, encoded by Zm00022ab083070
4. ATP + N2-formyl-N1-(5-phospho-β-D-ribosyl)glycinamide + L-glutamine + H2O => H+ + L-glutamate + ADP + phosphate + 2-(formamido)-N1-(5-phospho-β-D-ribosyl)acetamidine (EC 6.3.5.3; FGAMSYN-RXN)
   enzyme: phosphoribosylformylglycinamidine synthase, encoded by Zm00022ab055650, Zm00022ab068240
5. ATP + 2-(formamido)-N1-(5-phospho-β-D-ribosyl)acetamidine => H+ + ADP + phosphate + 5-amino-1-(5-phospho-β-D-ribosyl)imidazole (EC 6.3.3.1; AIRS-RXN)
   enzyme: phosphoribosylformylglycinamidine cyclo-ligase, encoded by Zm00022ab116480, Zm00022ab202820, Zm00022ab288850, Zm00022ab288950, Zm00022ab356160

Genes (16): Zm00022ab041360, Zm00022ab147710, Zm00022ab293320, Zm00022ab294080, Zm00022ab354620, Zm00022ab394030, Zm00022ab299330, Zm00022ab348130, Zm00022ab083070, Zm00022ab055650, Zm00022ab068240, Zm00022ab116480, Zm00022ab202820, Zm00022ab288850, Zm00022ab288950, Zm00022ab356160

Identifier: PWY-6121
Pathway class: 5-Aminoimidazole Ribonucleotide Biosynthesis
Linked pathways: glycine -> glycine biosynthesis I; 5-amino-1-(5-phospho-β-D-ribosyl)imidazole -> inosine-5'-phosphate biosynthesis I
Evidence in the reference record: experimental

Summary (from the reference record of this pathway):
5-amino-1-(5-phospho-β-D-ribosyl)imidazole (AIR) is a key intermediate in the biosynthesis of purine nocleotides and thiamine. It is synthesized from 5-phospho-α-D-ribose 1-diphosphate (PRPP) in 5 steps, catalyzed by the enzymes amidophosphoribosyl transferase, phosphoribosylamine-glycine ligase, phosphoribosylglycinamide formyltransferase, phosphoribosylformylglycinamide synthetase and phosphoribosylformylglycinamide cyclo-ligase. The pathway is highly conserved among organisms, but its regulation and the organization of the genes encoding the enzymes vary. Regulation of the pathway has been well studied in microbes such as Escherichia coli, Bacillus subtilis and Saccharomyces cerevisiae, but little is known about its regulation in higher eukaryotes [PMID 8938402]. Some organisms, such as the mycoplasmas, do not biosynthesize purine and pyrimidine bases de novo and must rely on salvage pathways [PMID 11737647].
